# Glycerolipid metabolism - Aminobacter aminovorans
KEGG pathway aak00561
Organism: Aminobacter aminovorans (Prokaryotes > Bacteria > Alphaproteobacteria > Aminobacter)
Projected from a reference pathway through KEGG orthologs, so not all of it need apply to this organism.
Class: Metabolism > Lipid metabolism

[Reactions]
  1-Acyl-sn-glycerol 3-phosphate => Phosphatidate. Phosphatidate + CoA <=> 1-Acyl-sn-glycerol 3-phosphate + Acyl-CoA (R02241, EC 2.3.1.51). Catalysed by 1-acyl-sn-glycerol-3-phosphate acyltransferase: AA2016_1739.
  1-Acylglycerol => Glycerol. 1-Acylglycerol + H2O <=> Glycerol + Fatty acid (R01351, EC 3.1.1.23). Catalysed by acylglycerol lipase: AA2016_3188.
  Glycerol => sn-Glycerol 3-phosphate. ATP + Glycerol <=> ADP + sn-Glycerol 3-phosphate (R00847, EC 2.7.1.30). Catalysed by glycerol kinase: AA2016_4148.
  Acyl phosphate + sn-Glycerol 3-phosphate => 1-Acyl-sn-glycerol 3-phosphate. Acyl phosphate + sn-Glycerol 3-phosphate <=> 1-Acyl-sn-glycerol 3-phosphate + Orthophosphate (R12241, EC 2.3.1.275). Catalysed by acyl phosphate:glycerol-3-phosphate acyltransferase: AA2016_3855.
  1,2-Diacyl-sn-glycerol => Phosphatidate. ATP + 1,2-Diacyl-sn-glycerol <=> ADP + Phosphatidate (R02240, EC 2.7.1.107). Catalysed by diacylglycerol kinase (ATP): AA2016_3897.
  1,2-Diacyl-sn-glycerol => 1,2-Diacyl-3-alpha-D-glucosyl-sn-glycerol. UDP-glucose + 1,2-Diacyl-sn-glycerol <=> UDP + 1,2-Diacyl-3-alpha-D-glucosyl-sn-glycerol (R10850, EC 2.4.1.337). Catalysed by 1,2-diacylglycerol 3-alpha-glucosyltransferase/glucuronosyltransferase: AA2016_2432.
  Glycerone => Glycerone phosphate. ATP + Glycerone <=> ADP + Glycerone phosphate (R01011, EC 2.7.1.29). Catalysed by glycerone kinase: AA2016_3379.
  D-Glyceraldehyde <=> D-Glycerate. D-Glyceraldehyde + NAD+ + H2O <=> D-Glycerate + NADH + H+ (R01752, EC 1.2.1.3). Catalysed by aldehyde dehydrogenase (NAD+): AA2016_0470, AA2016_1131, AA2016_1866, AA2016_4111, AA2016_5420, AA2016_6178.
  D-Glycerate => 2-Phospho-D-glycerate. D-Glycerate + ATP <=> 2-Phospho-D-glycerate + ADP (R08572, EC 2.7.1.165). Catalysed by glycerate 2-kinase: AA2016_1905, AA2016_5790.
  Acyl-[acyl-carrier protein] => Acyl phosphate. Acyl-[acyl-carrier protein] + Orthophosphate <=> Acyl phosphate + Acyl-carrier protein (R12240, EC 2.3.1.274). Catalysed by phosphate acyltransferase: AA2016_4041.

[Compounds on the reference map, across all species]
UDP-glucose; Acyl-CoA; sn-Glycerol 3-phosphate; D-Glucose 1-phosphate; Glycerone phosphate; Glycerol; Fatty acid; Acyl-[acyl-carrier protein]; Glycerone; 3-Phospho-D-glycerate; D-Glycerate; Phosphatidate; Triacylglycerol; D-Glyceraldehyde; 2-Phospho-D-glycerate; 1,2-Diacyl-sn-glycerol; 1-Acyl-sn-glycerol 3-phosphate; 3-Hydroxypropanal; 1-Acylglycerol; Acyl phosphate; Propane-1,3-diol; 1,2-Diacyl-3-beta-D-galactosyl-sn-glycerol; 3-D-Glucosyl-1,2-diacylglycerol; 2-Acyl-3-O-(beta-D-galactosyl)-sn-glycerol; 1,2-Diacyl-3-[3-(alpha-D-N-acetylneuraminyl)-beta-D-galactosyl]-sn-glycerol; 3-beta-D-Galactosyl-sn-glycerol; Digalactosyl-diacylglycerol; Acyl1-monogalactosyl-diacylglycerol; Diglucosyldiacylglycerol; Glycerophosphoglycoglycerolipid; Lipoteichoic acid; 1,2-Diacyl-3-alpha-D-glucosyl-sn-glycerol; alpha-Kojibiosyldiacylglycerol; UDP-6-sulfoquinovose; Sulfoquinovosyldiacylglycerol; Glycerophosphoglycoglycerolipid; Lipoteichoic acid; 1,2-Diacyl-3-O-[beta-D-galactosyl-(1->6)-beta-D-galactosyl]-sn-glycerol

[Related pathways]
  Glycolysis / Gluconeogenesis; Fatty acid degradation; Glycerophospholipid metabolism
